Organism: Triticum dicoccoides
Source: MapMan bin assignment (PLAZA 5.0)

Component (2):
LOC119277650 TRIDC3AG053130

Component Arp3 (4):
- LOC119330367 (actin-related protein 3-like)
- LOC119336144 (actin-related protein 3-like)
- LOC119316996 (actin-related protein 3)
- LOC119323533 (actin-related protein 3-like)

Component ArpC1 (1):
LOC119318534

Component ArpC2 (4):
- LOC119268528 (actin-related protein 2/3 complex subunit 2A-like)
- LOC119355883 (actin-related protein 2/3 complex subunit 2B-like)
- TRIDC2BG058240
- LOC119276425 (actin-related protein 2/3 complex subunit 2A-like)

Component ArpC3 (6):
TRIDC1BG073500, TRIDC4BG034540, TRIDC7AG067550, TRIDC7AG072910, TRIDC7BG061510, TRIDC7BG069000

Component ArpC4 (3):
- TRIDC2BG036790
- TRIDC5BG080260
- LOC119287397 (actin-related protein 2/3 complex subunit 4)

Component ArpC5 (2):
- LOC119353283 (actin-related protein 2/3 complex subunit 5A-like)
- LOC119362406 (actin-related protein 2/3 complex subunit 5A-like)

MapMan bin: Cytoskeleton organisation > microfilament network > actin polymerisation > Arp2/3 actin polymerization initiation complex
Identifier: 20.2.2.1
Parent bin: Cytoskeleton organisation > microfilament network > actin polymerisation
Child terms with annotated genes: Cytoskeleton organisation > microfilament network > actin polymerisation > Arp2/3 actin polymerization initiation complex > component Arp2 (2); Cytoskeleton organisation > microfilament network > actin polymerisation > Arp2/3 actin polymerization initiation complex > component Arp3 (4); Cytoskeleton organisation > microfilament network > actin polymerisation > Arp2/3 actin polymerization initiation complex > component ArpC1 (1); Cytoskeleton organisation > microfilament network > actin polymerisation > Arp2/3 actin polymerization initiation complex > component ArpC2 (4); Cytoskeleton organisation > microfilament network > actin polymerisation > Arp2/3 actin polymerization initiation complex > component ArpC3 (6); Cytoskeleton organisation > microfilament network > actin polymerisation > Arp2/3 actin polymerization initiation complex > component ArpC4 (3); Cytoskeleton organisation > microfilament network > actin polymerisation > Arp2/3 actin polymerization initiation complex > component ArpC5 (2)
